# Toll-like receptor signaling pathway - Vicugna pacos (alpaca)
KEGG pathway vpc04620
Organism: Vicugna pacos (alpaca) (Eukaryotes > Animals > Mammals > Artiodactyla)
Genes are placed on KEGG's reference pathway by orthology. The organism may not use every step.
Class: Organismal Systems > Immune system

## Interactions and regulation (reference wiring, genes placed by orthology)
Key: -> activation, -| inhibition, => induced expression, =| repressed expression, --- binding, -+- dissociation, ..> indirect effect, -/- lost interaction, ... state change.
TLR1 --- TLR2
TLR2 -> RAC1; the complex of MYD88 + TOLLIP + TIRAP
RAC1 -> PIK3CD group (PIK3CD, PIK3CB, PIK3CA, PIK3R1, PIK3R3, PIK3R2)
PIK3CD group -> AKT1/AKT3/AKT2 (indirect effect)
AKT1/AKT3/AKT2 -> NFKB1/RELA (indirect effect)
NFKB1/RELA => TNF; IL1B; IL6; IL12A/IL12B; CXCL8; CCL5; 102545850 [CCL3]; 102535275 [CCL4]
LY96 --- TLR4
TLR4 -> MYD88; TICAM2
TICAM2 -> TICAM1
TICAM1 -> TRAF3; the complex of TRAF6 + RIPK1
the complex of TRAF6 + RIPK1 -> MAP3K7
MAP3K7 -> IKBKB; MAP2K3/MAP2K6; MAP2K4/MAP2K7 (phosphorylation)
IKBKB phosphorylates NFKBIA
NFKBIA -| NFKB1/RELA
MAP2K4/MAP2K7 phosphorylates MAPK8/MAPK10/MAPK9
MAPK8/MAPK10/MAPK9 phosphorylates FOS/JUN
FOS/JUN => TNF; IL1B; IL6; IL12A/IL12B; CXCL8; CCL5; 102545850 [CCL3]; 102535275 [CCL4]
MAP2K3/MAP2K6 phosphorylates MAPK12 group (MAPK12, MAPK11, MAPK14, MAPK13)
MAPK12 group -> FOS/JUN
TRAF3 -> the complex of TBK1 + IKBKE
the complex of TBK1 + IKBKE -> IRF7; IRF3 (phosphorylation)
IRF7 => 102539757 [IFNA] group (102539757 [IFNA], 102540000 [IFNA], 102544554 [IFNA], 116280218 [IFNA]); IFNB1
IRF3 => CD40; CD80; CD86; IFNB1; CXCL10; CXCL11; CXCL9
MYD88 -> the complex of IRAK1 + IRAK4
the complex of IRAK1 + IRAK4 -> TRAF6
TRAF6 -> MAP3K7; IRF5
IRF5 => TNF; IL1B; IL6; IL12A/IL12B; CXCL8; CCL5; 102545850 [CCL3]; 102539757 [IFNA] group; IFNB1
IRF5 is linked to 102535275 [CCL4] (relation type not given)
TLR6 --- TLR2
CD14 -> TLR4
the complex of MYD88 + TIRAP -> TRAF6
TAB1 --- TAB2; MAP3K7
the complex of IKBKB + CHUK + IKBKG -> NFKB1
TLR5 -> MYD88
RIPK1 -| TRAF6
MAP3K8 -| NFKB1
MAP3K8 phosphorylates MAP2K1/MAP2K2
MAP2K1/MAP2K2 phosphorylates MAPK1/MAPK3
MAPK1/MAPK3 -> FOS/JUN
TLR3 -> TICAM1
TLR7/TLR8 --- MYD88
MYD88 -> IRAK1
IRAK4 --- TRAF6
IRAK4 -> IRAK1 (phosphorylation)
IRAK1 -> IRF7 (phosphorylation)
TRAF6 -> IRF7 (phosphorylation)
SPP1 -> IRF7
CHUK phosphorylates IRF7
102539757 [IFNA] group -> IFNAR1/IFNAR2
IFNAR1/IFNAR2 -> JAK1; TYK2
TYK2 -> the complex of IRF9 + STAT2 + STAT1
the complex of IRF9 + STAT2 + STAT1 => CXCL10; CXCL11
JAK1 -> the complex of IRF9 + STAT2 + STAT1
IFNB1 -> IFNAR1/IFNAR2
STAT1 => CXCL9

## Genes
PIK3CD (102524821): phosphatidylinositol 4,5-bisphosphate 3-kinase catalytic subunit delta isoform [K00922; EC 2.7.1.153]
PIK3CB (102540289): phosphatidylinositol 4,5-bisphosphate 3-kinase catalytic subunit beta isoform [K00922; EC 2.7.1.153]
PIK3CA (102543068): phosphatidylinositol 4,5-bisphosphate 3-kinase catalytic subunit alpha isoform [K00922; EC 2.7.1.153]
CTSK (102545171): cathepsin K [K01371; EC 3.4.22.38]
NFKB1 (102532161): nuclear factor NF-kappa-B p105 subunit isoform X1 [K02580]
PIK3R1 (102532395): phosphatidylinositol 3-kinase regulatory subunit alpha isoform X1 [K02649]
PIK3R3 (102536225): phosphoinositide-3-kinase regulatory subunit alpha/beta/delta [K02649]
PIK3R2 (102536302): phosphatidylinositol 3-kinase regulatory subunit beta [K02649]
RIPK1 (102534952): receptor-interacting serine/threonine-protein kinase 1 isoform X6 [K02861; EC 2.7.11.1]
TNF (102541924): tumor necrosis factor [K03156]
CD40 (102527375): tumor necrosis factor receptor superfamily member 5 isoform X1 [K03160]
TRAF3 (102529156): TNF receptor-associated factor 3 [K03174]
TRAF6 (102540938): TNF receptor-associated factor 6 [K03175; EC 2.3.2.27]
MAP2K1 (102530118): dual specificity mitogen-activated protein kinase kinase 1 [K04368; EC 2.7.12.2]
MAP2K2 (102534668): dual specificity mitogen-activated protein kinase kinase 2 [K04369; EC 2.7.12.2]
MAPK1 (102528720): mitogen-activated protein kinase 1 [K04371; EC 2.7.11.24]
MAPK3 (102536713): mitogen-activated protein kinase 3 [K04371; EC 2.7.11.24]
FOS (102533186): proto-oncogene c-Fos [K04379]
CD14 (102528618): monocyte differentiation antigen CD14 [K04391]
RAC1 (102543993): ras-related C3 botulinum toxin substrate 1 isoform X1 [K04392]
CASP8 (102542071): caspase-8 [K04398; EC 3.4.22.61]
TAB1 (102530894): TGF-beta-activated kinase 1 and MAP3K7-binding protein 1 [K04403]
TAB2 (102534039): TGF-beta-activated kinase 1 and MAP3K7-binding protein 2 isoform X1 [K04404]
MAP3K8 (102533792): LOW QUALITY PROTEIN: mitogen-activated protein kinase kinase kinase 8 [K04415; EC 2.7.11.25]
MAP3K7 (102534059): mitogen-activated protein kinase kinase kinase 7 isoform X1 [K04427; EC 2.7.11.25]
MAP2K4 (102541172): dual specificity mitogen-activated protein kinase kinase 4 isoform X1 [K04430; EC 2.7.12.2]
MAP2K7 (102525041): dual specificity mitogen-activated protein kinase kinase 7 isoform X1 [K04431; EC 2.7.12.2]
MAP2K3 (102530139): dual specificity mitogen-activated protein kinase kinase 3 isoform X2 [K04432; EC 2.7.12.2]
MAP2K6 (102545165): dual specificity mitogen-activated protein kinase kinase 6 [K04433; EC 2.7.12.2]
MAPK8 (102528221): mitogen-activated protein kinase 8 isoform X1 [K04440; EC 2.7.11.24]
MAPK10 (102539859): mitogen-activated protein kinase 10 [K04440; EC 2.7.11.24]
MAPK9 (102543430): mitogen-activated protein kinase 9 isoform X1 [K04440; EC 2.7.11.24]
MAPK12 (102525219): mitogen-activated protein kinase 12 isoform X7 [K04441; EC 2.7.11.24]
MAPK11 (102531650): mitogen-activated protein kinase 11 isoform X1 [K04441; EC 2.7.11.24]
MAPK14 (102540698): mitogen-activated protein kinase 14 [K04441; EC 2.7.11.24]
MAPK13 (102541290): mitogen-activated protein kinase 13 isoform X1 [K04441; EC 2.7.11.24]
JUN (102541687): LOW QUALITY PROTEIN: transcription factor AP-1 [K04448]
AKT1 (102526860): RAC-alpha serine/threonine-protein kinase isoform X1 [K04456; EC 2.7.11.1]
AKT3 (102542031): RAC-gamma serine/threonine-protein kinase isoform X1 [K04456; EC 2.7.11.1]
AKT2 (102546009): RAC-beta serine/threonine-protein kinase isoform X1 [K04456; EC 2.7.11.1]
CHUK (102534431): LOW QUALITY PROTEIN: inhibitor of nuclear factor kappa-B kinase subunit alpha [K04467; EC 2.7.11.10]
IL1B (102529565): interleukin-1 beta [K04519]
IRF9 (102540123): interferon regulatory factor 9 [K04693]
MYD88 (102538305): myeloid differentiation primary response protein MyD88 isoform X1 [K04729]
IRAK1 (102529835): interleukin-1 receptor-associated kinase 1 [K04730; EC 2.7.11.1]
IRAK4 (102544486): interleukin-1 receptor-associated kinase 4 [K04733; EC 2.7.11.1]
NFKBIA (102524630): NF-kappa-B inhibitor alpha [K04734]
RELA (102540197): transcription factor p65 isoform X1 [K04735]
IFNAR1 (102530410): interferon alpha/beta receptor 1 [K05130]
IFNAR2 (102525504): interferon alpha/beta receptor 2 isoform X1 [K05131]
TLR1 (102527069): toll-like receptor 1 [K05398]
LBP (102545374): LOW QUALITY PROTEIN: lipopolysaccharide-binding protein [K05399]
LY96 (102540308): lymphocyte antigen 96 [K05400]
TLR3 (102525148): toll-like receptor 3 [K05401]
TOLLIP (102533032): LOW QUALITY PROTEIN: toll-interacting protein [K05402]
TIRAP (102540249): toll/interleukin-1 receptor domain-containing adapter protein [K05403]
TLR7 (102541655): toll-like receptor 7 [K05404]
IL6 (102529729): interleukin-6 [K05405]
IL12A (102530946): interleukin-12 subunit alpha [K05406]
102545850: regakine-1-like [K05408]
TICAM2 (102529482): TIR domain-containing adapter molecule 2 [K05409]
TBK1 (102530199): serine/threonine-protein kinase TBK1 isoform X1 [K05410; EC 2.7.11.10]
IRF3 (102536109): interferon regulatory factor 3 isoform X1 [K05411]
CD80 (102538175): T-lymphocyte activation antigen CD80 isoform X1 [K05412]
CD86 (102527964): T-lymphocyte activation antigen CD86 isoform X1 [K05413]
102539757: interferon alpha-1-like [K05414]
102540000: interferon alpha-6-like [K05414]
102544554: interferon alpha-1-like [K05414]
116280218: interferon alpha-1-like [K05414]
IFNB1 (102540243): interferon beta [K05415]
CXCL9 (102531740): C-X-C motif chemokine 9 [K05416]
IL12B (102543998): interleukin-12 subunit beta [K05425]
TICAM1 (102531050): TIR domain-containing adapter molecule 1 [K05842]
SPP1 (102536030): secreted phosphoprotein 1 [K06250]
IKBKB (102528824): inhibitor of nuclear factor kappa-B kinase subunit beta isoform X1 [K07209; EC 2.7.11.10]
IKBKG (102541871): NF-kappa-B essential modulator isoform X1 [K07210]
IKBKE (102539212): inhibitor of nuclear factor kappa-B kinase subunit epsilon [K07211; EC 2.7.11.10]
IRF5 (102540618): interferon regulatory factor 5 [K09446]
IRF7 (102527909): interferon regulatory factor 7 [K09447]
CXCL8 (102533127): interleukin-8 [K10030]
TLR2 (102525227): toll-like receptor 2 [K10159]
TLR4 (102529688): toll-like receptor 4 isoform X1 [K10160]
TLR5 (102532318): toll-like receptor 5 [K10168]
TLR6 (102527319): toll-like receptor 6 [K10169]
TLR8 (102541907): toll-like receptor 8 isoform X1 [K10170]
JAK1 (102544505): tyrosine-protein kinase JAK1 [K11217; EC 2.7.10.2]
TYK2 (102528960): non-receptor tyrosine-protein kinase TYK2 isoform X1 [K11219; EC 2.7.10.2]
STAT1 (102544679): signal transducer and activator of transcription 1-alpha/beta isoform X5 [K11220]
STAT2 (102545696): signal transducer and activator of transcription 2 [K11221]
CCL5 (102529392): C-C motif chemokine 5 [K12499]
CXCL10 (102531496): C-X-C motif chemokine 10 [K12671]
CXCL11 (107034762): C-X-C motif chemokine 11 [K12672]
102535275: C-C motif chemokine 4 [K12964]
